# Mucin type O-glycan biosynthesis - Taurulus bubalis (long-spined sea-scorpion)
KEGG pathway tbu00512
Organism: Taurulus bubalis (long-spined sea-scorpion)
Projected from a reference pathway through KEGG orthologs, so not all of it need apply to this organism.
Only part of this genome's gene assignments is listed here.
Class: Metabolism > Glycan biosynthesis and metabolism

## Reactions
Tn antigen => Thomsen-Friedenreich antigen. UDP-D-galactose + Tn antigen <=> UDP + Thomsen-Friedenreich antigen (R05908, EC 2.4.1.122). Catalysed by glycoprotein-N-acetylgalactosamine 3-beta-galactosyltransferase: c1galt1lb (306737036), c1galt1la (306743265).
Thomsen-Friedenreich antigen => (Gal)1 (GalNAc)1 (GlcNAc)1 (Ser/Thr)1. UDP-N-acetyl-D-glucosamine + Thomsen-Friedenreich antigen <=> UDP + G00025 (R05912, EC 2.4.1.102). Catalysed by beta-1,6-N-acetylglucosaminyltransferase 4: gcnt4a (306740152).
(GalNAc)1 (GlcNAc)1 (Ser/Thr)1 => (Gal)1 (GalNAc)1 (GlcNAc)1 (Ser/Thr)1. UDP-D-galactose + G00031 <=> UDP + G00032 (R07628, EC 2.4.1.-). Catalysed by beta-1,4-galactosyltransferase 5: b4galt5 (306743282).
